Organism: Haloferax prahovense DSM 18310. Proteins placed by automatic annotation (unreviewed entries).

Member: purine-nucleoside phosphorylase (EC 2.4.2.1). Genes: C457_03646 (M0GQ96)
  a purine D-ribonucleoside + phosphate = a purine nucleobase + alpha-D-ribose 1-phosphate [RHEA:19805]

Pathway: purine nucleoside salvage (purine metabolism) in Haloferax prahovense DSM 18310.
